Insect hormone biosynthesis in Cryptococcus neoformans
Subsystem of Cryptococcus neoformans var. grubii H99 (sysyboom/iCNG99), a genome-scale metabolic model of Cryptococcus neoformans. It holds 5 reactions and 8 genes.

1. farnesal:NAD+ oxidoreductase (R08146_m), EC 1.2.1.3
   NAD+ + H2O + 2-trans,6-trans-Farnesal → NADH + 2 H+ + Farnesoic acid  (mitochondria)
   Genes: CNAG_06010 or CNAG_06018 or CNAG_01078 or CNAG_05113 or CNAG_06628
   Note: homology;annotation

2. farnesyl-diphosphate phosphohydrolase (R08144_c), EC 3.1.3.-
   trans,trans-Farnesyl diphosphate + 2 H2O → 2 Orthophosphate + 2 H+ + (2E,6E)-Farnesol  (cytoplasm)
   Genes: CNAG_03957

3. 2-trans,6-trans-farnesol:NADP+ 1-oxidoreductase (R03264_c), EC 1.1.1.216
   NADP+ + (2E,6E)-Farnesol ⇌ NADPH + H+ + 2-trans,6-trans-Farnesal  (cytoplasm)
   Genes: CNAG_02935

4. farnesal:NAD+ oxidoreductase (R08146_c), EC 1.2.1.3
   NAD+ + H2O + 2-trans,6-trans-Farnesal → NADH + 2 H+ + Farnesoic acid  (cytoplasm)
   Genes: CNAG_06010 or CNAG_06018 or CNAG_01078 or CNAG_05113 or CNAG_06628
   Note: homology;annotation

5. S-adenosyl-L-methionine:(2E,6E)-farnesoate O-methyltransferase (R08147_c), EC 2.1.1.325
   S-Adenosyl-L-methionine + Farnesoic acid → S-Adenosyl-L-homocysteine + Methyl farnesoate  (cytoplasm)
   Genes: CNAG_01129